Organism: Rattus norvegicus (translated from human by orthology)

Regulation collected from pathway and interaction resources:
1. Phosphorylation at Ser6 by Cdk5 [KEA, PhosphoSite, Sparser; PMID 17400554, 25225483]; Prkaca [KEA; PMID 18190909]; Ppp1ca [KEA; PMID 18190909]
2. Phosphorylation at Thr35 by Prkaca [HPRD, KEA, PhosphoSite, phosphoELM; PMID 11278334, 8611507]; Ppp1ca [KEA; PMID 11278334]; Prkaca [PhosphoSite]
3. Dephosphorylation at Ser67 by Ppp2cb [SIGNOR; PMID 11278334]; Ppp3cb [SIGNOR; PMID 11278334]; Ppp2ca [SIGNOR; PMID 11278334]; Ppp3ca [SIGNOR; PMID 11278334]
4. Phosphorylation at Ser67 by Prkca [KEA, PhosphoSite, REACH, phosphoELM; PMID 14966518, 21447388, 22143928, 22777184, 26617522, 28077320]; Cdk5 [KEA, PhosphoSite, REACH, RLIMS-P, SIGNOR, Sparser; PMID 14966518, 11278334, 16772299, 20156529, 25225483]; Ppp2cb [SIGNOR; PMID 11278334]; Ppp2ca [SIGNOR; PMID 11278334]; Cdk1 [KEA, PhosphoSite; PMID 17570479]; Prkaca [KEA, PhosphoSite, phosphoELM; PMID 14966518]; Ppp3cb [SIGNOR; PMID 11278334]; Ppp3cc [SIGNOR; PMID 11278334]; Ppp2cal1 [SIGNOR; PMID 11278334]; Ppp3ca [SIGNOR; PMID 11278334]; Ppp3r1 [SIGNOR; PMID 11278334]; Ppp1ca [KEA; PMID 14966518]; Mapk3 [PhosphoSite]

Target: Ppp1r1a
Identifier: P19103
Protein name: Protein phosphatase 1 regulatory subunit 1A